KBase model GCF_000230955.2: Valine, leucine and isoleucine degradation
Organism: Halobacterium sp. DL1
16 reactions and 22 genes.
The model file names no subsystems; reactions are grouped by the subsystem or pathway that their identifiers have in BiGG, VMH, KEGG or MetaCyc, so a group may be only a fragment of its pathway.

1. (2S,3S)-3-hydroxy-2-methylbutanoyl-CoA:NAD+ oxidoreductase (rxn02933_c0), EC 1.1.1.178, 1.1.1.35
   NAD + 2-methyl-3-hydroxy-butyryl-CoA <-> NADH + H+ + 2-Methylacetoacetyl-CoA  (cytosol)
   Genes: HALDL1_RS06015 and HALDL1_RS08535 and HALDL1_RS05815 and HALDL1_RS08300
   KEGG R04203

2. acetyl-CoA:propanoyl-CoA 2-C-acetyltransferase (rxn00676_c0), EC 2.3.1.16, 2.3.1.9
   Acetyl-CoA + Propionyl-CoA <-> CoA + 2-Methylacetoacetyl-CoA  (cytosol)
   Genes: HALDL1_RS09550 and HALDL1_RS13190 and HALDL1_RS07190 and HALDL1_RS08540 and HALDL1_RS05785
   KEGG R00927

3. L-Isoleucine:2-oxoglutarate aminotransferase (rxn01575_c0), EC 2.6.1.42
   2-Oxoglutarate + L-Isoleucine <-> L-Glutamate + 3MOP  (cytosol)
   Genes: HALDL1_RS13530
   KEGG R02199

4. L-Valine:2-oxoglutarate aminotransferase (rxn00903_c0), EC 2.6.1.42, 2.6.1.6
   2-Oxoglutarate + L-Valine <-> L-Glutamate + 3-Methyl-2-oxobutanoate  (cytosol)
   Genes: HALDL1_RS13530
   KEGG R01214

5. L-Leucine:2-oxoglutarate aminotransferase (rxn00806_c0), EC 2.6.1.42, 2.6.1.6, 2.6.1.67
   2-Oxoglutarate + L-Leucine <-> L-Glutamate + 4MOP  (cytosol)
   Genes: HALDL1_RS13530
   KEGG R01090

6. rxn07432 (rxn07432_c0), EC 1.2.4.4
   TPP + H+ + 4MOP -> CO2 + 3-Methyl-1-hydroxybutyl-TPP  (cytosol)
   Genes: pdhA [HALDL1_RS06940] and HALDL1_RS06945 and HALDL1_RS09385
   KEGG R07601

7. rxn07433 (rxn07433_c0), EC 1.2.4.4
   Lipoamide + 3-Methyl-1-hydroxybutyl-TPP <-> TPP + S-(3-Methylbutanoyl)-dihydrolipoamide-E  (cytosol)
   Genes: HALDL1_RS09385 and HALDL1_RS06945 and pdhA [HALDL1_RS06940]
   KEGG R07602

8. rxn07431 (rxn07431_c0), EC 1.2.4.4
   Lipoamide + 2-Methyl-1-hydroxypropyl-TPP <-> TPP + S-(2-Methylpropionyl)-dihydrolipoamide  (cytosol)
   Genes: HALDL1_RS09385 and HALDL1_RS06945 and pdhA [HALDL1_RS06940]
   KEGG R07600

9. rxn07434 (rxn07434_c0), EC 1.2.4.4
   TPP + H+ + 3MOP -> CO2 + 2-Methyl-1-hydroxybutyl-TPP  (cytosol)
   Genes: pdhA [HALDL1_RS06940] and HALDL1_RS06945 and HALDL1_RS09385
   KEGG R07603

10. rxn07435 (rxn07435_c0), EC 1.2.4.4
   Lipoamide + 2-Methyl-1-hydroxybutyl-TPP <-> TPP + S-(2-Methylbutanoyl)-dihydrolipoamide-E  (cytosol)
   Genes: pdhA [HALDL1_RS06940] and HALDL1_RS06945 and HALDL1_RS09385
   KEGG R07604

11. rxn07430 (rxn07430_c0), EC 1.2.4.4
   TPP + H+ + 3-Methyl-2-oxobutanoate -> CO2 + 2-Methyl-1-hydroxypropyl-TPP  (cytosol)
   Genes: pdhA [HALDL1_RS06940] and HALDL1_RS06945 and HALDL1_RS09385
   KEGG R07599

12. 3-methylbutanoyl-CoA:enzyme N6-(dihydrolipoyl)lysine S-(3-methylbutanoyl)transferase (rxn06586_c0), EC 2.3.1.168
   CoA + S-(3-Methylbutanoyl)-dihydrolipoamide-E -> Dihydrolipoamide + Isovaleryl-CoA  (cytosol)
   KEGG R04097

13. (S)-3-Hydroxyisobutyryl-CoA hydro-lyase (rxn02949_c0), EC 4.2.1.17
   H2O + Methacrylyl-CoA <-> (S)-3-Hydroxyisobutyryl-CoA  (cytosol)
   Genes: HALDL1_RS04585 and HALDL1_RS03195 and HALDL1_RS03150 and HALDL1_RS06100 and HALDL1_RS06010
   KEGG R04224

14. (2S,3S)-3-Hydroxy-2-methylbutanoyl-CoA hydro-liase (rxn02934_c0), EC 4.2.1.17
   2-methyl-3-hydroxy-butyryl-CoA <-> H2O + Tiglyl-CoA  (cytosol)
   Genes: HALDL1_RS04585 and HALDL1_RS03195 and HALDL1_RS03150 and HALDL1_RS06100 and HALDL1_RS06010
   KEGG R04204

15. Methylmalonyl-CoA epimerase (rxn01996_c0), EC 5.1.99.1
   L-methylmalonyl-CoA <-> D-methylmalonyl-CoA  (cytosol)
   Genes: mce [HALDL1_RS04770]
   KEGG R02765

16. (R)-Methylmalonyl-CoA CoA-carbonylmutase (rxn00602_c0), EC 5.4.99.2
   L-methylmalonyl-CoA <-> Succinyl-CoA  (cytosol)
   Genes: HALDL1_RS05680 and HALDL1_RS05765 and HALDL1_RS04780
   KEGG R00833